L-lysine biosynthesis via DAP pathway in Vagococcus fluvialis bH819

Class: Amino-acid biosynthesis. Proteins placed by automatic annotation (unreviewed entries).

Sub-pathway: (S)-tetrahydrodipicolinate from L-aspartate
Step 1 of 4: aspartate kinase (EC 2.7.2.4). Genes: FM121_04320 (A0A1X6WM17)
  L-aspartate + ATP = 4-phospho-L-aspartate + ADP [RHEA:23776]
Step 2 of 4: aspartate-semialdehyde dehydrogenase (EC 1.2.1.11). Genes: asd (FM121_05330, A0A1X6WMJ7)
  L-aspartate 4-semialdehyde + phosphate + NADP(+) = 4-phospho-L-aspartate + NADPH + H(+) [RHEA:24284]
